EMBL GEMs Pleomorphomonas oryzae DSM 16300, a genome-scale metabolic model of Pleomorphomonas oryzae DSM 16300: subsystems with one or two reactions
The model file names no subsystems; reactions are grouped by the subsystem or pathway that their identifiers have in BiGG, VMH, KEGG or MetaCyc, so a group may be only a fragment of its pathway.

PHAs Metabolism
1. 3 Hydroxyacyl ACPCoA Transacylase
   (R)-3-Hydroxydodecanoyl-[acyl-carrier protein] + CoA <-> Acyl carrier protein + (R)-3-Hydroxydodecanoyl-CoA  (cytosol)
2. R  Hydroxyacyl CoANADP oxidoreductase
   3-Oxododecanoyl-CoA + H+ + NADPH <-> NADP+ + (R)-3-Hydroxydodecanoyl-CoA  (cytosol)
   Genes: WP_026792734.1

Benzoate degradation
1. 3-oxoadipyl-CoA thiolase, EC 2.3.1.174
   CoA + 3-Oxoadipyl-CoA -> Acetyl-CoA + Succinyl-CoA  (cytosol)

Urea cycle and metabolism of amino groups
1. 4-Aminobutyraldehyde:NAD+ oxidoreductase, EC 1.2.1.3
   4-Aminobutanal + H2O + NADP+ -> 4-Aminobutanoate + 2 H+ + NADPH  (cytosol)
   Genes: WP_026793312.1

Carbohydrate Metabolism
1. Acetolactate decarboxylase, EC 4.1.1.5
   (S)-2-Acetolactate + H+ -> CO2 + R Acetoin  (cytosol)

Thiamine metabolism
1. 4 amino 5 hydroxymethyl 2 methylpyrimidine synthetase
   5-amino-1-(5-phospho-D-ribosyl)imidazole + 2 H+ -> 4-Amino-5-hydroxymethyl-2-methylpyrimidine + Glycolaldehyde + Phosphate  (cytosol)
2. Thiaminase, EC 3.5.99.2
   H2O + Thiamin -> 4-Amino-5-hydroxymethyl-2-methylpyrimidine + 4-Methyl-5-(2-hydroxyethyl)-thiazole + H+  (cytosol)
   Genes: WP_026791300.1

Purine metabolism (De novo)
1. Phosphoribosylaminoimidazole carboxylase  ATP dependent
   5-amino-1-(5-phospho-D-ribosyl)imidazole + ATP + CO2 + H2O -> 5-amino-1-(5-phospho-D-ribosyl)imidazole-4-carboxylate + ADP + 2 H+ + Phosphate  (cytosol)
   Genes: WP_026792624.1 and WP_026792625.1

Stickland Reaction
1. D-alanine transaminase, EC 2.6.1.21
   2-Oxoglutarate + D-Alanine <-> D-Glutamate + Pyruvate  (cytosol)
   Genes: WP_026791805.1

Redox Metabolism
1. Peroxidase (multiple substrates), EC 1.11.1.7
   Hydrogen peroxide + Methanol -> Formaldehyde + 2 H2O  (cytosol)
   Genes: WP_084633355.1
2. Aldehyde dehydrogenase  formaldehyde  NAD, EC 1.2.1.46
   Formaldehyde + H2O + NAD+ -> Formate + 2 H+ + NADH  (cytosol)
   Genes: WP_026792228.1 or WP_026792832.1

Ubiquinone Biosynthesis
1. S-adenosylmethione:2-demthylmenaquinone methyltransferase (menaquinone 8)
   2-Demethylmenaquinone 8 + S-Adenosyl-L-methionine + H+ -> S-Adenosyl-L-homocysteine + Menaquinol 8  (cytosol)
   Genes: WP_051228698.1

Alanine, aspartate and glutamate metabolism
1. Aspartate 4-decarboxylase, EC 4.1.1.12
   L-Aspartate + H+ -> L-Alanine + CO2  (cytosol)
   Genes: WP_026793012.1
2. Serine-pyruvate aminotransferase, EC 2.6.1.51
   Pyruvate + L-Serine <-> L-Alanine + Hydroxypyruvate  (cytosol)
   Genes: WP_084632628.1

Alternate Carbon and Nitrogen source, Amines and Polyamines Metabolism
1. Betaine-aldehyde dehydrogenase, EC 1.2.1.8
   Betaine aldehyde + H2O + NADP+ -> Glycine betaine + 2 H+ + NADPH  (cytosol)

Butanoate metabolism
1. R R  butanediol dehydrogenase, EC 1.1.1.4
   NAD+ + R R 2 3 Butanediol <-> H+ + NADH + R Acetoin  (cytosol)
   Genes: WP_084633207.1
2. HCO3 equilibration reaction, EC 4.2.1.1
   CO2 + H2O <-> H+ + Bicarbonate  (cytosol)
   Genes: WP_051228447.1 (can also be spontaneous)

Aromatic Compounds Degradation, B Ketoadipate pathway
1. Benzoate 1,2-dioxygenase, EC 1.14.12.10
   H+ + NADH + O2 + Benzoate -> NAD+ + Cis-1,2-Dihydroxycyclohexa-3,5-diene-1-carboxylate  (cytosol)
2. 1,2-dihydrodihydroxybenzoate dehydrogenase, EC 1.3.1.25
   NAD+ + Cis-1,2-Dihydroxycyclohexa-3,5-diene-1-carboxylate -> CO2 + NADH + Catechol  (cytosol)
   Genes: WP_026790212.1

Aromatic Compound degradation
1. Benzyl alcohol dehydrogenase, EC 1.1.1.90
   NAD+ + Benzyl alcohol <-> H+ + NADH + Benzaldehyde  (cytosol)
2. Benzaldehyde dehydrogenase, EC 1.2.1.29
   H2O + NAD+ + Benzaldehyde -> 2 H+ + NADH + Benzoate  (cytosol)

Other Amino Acid Metabolism
1. Choline dehydrogenase, EC 1.1.1.1
   Choline + NAD+ -> Betaine aldehyde + H+ + NADH  (cytosol)
   Genes: WP_026790130.1
2. D amino acid oxidase, EC 1.4.3.3
   D-Alanine + H2O + O2 -> Hydrogen peroxide + Ammonium + Pyruvate  (cytosol)
   Genes: WP_026791491.1

Membrane bioenergetics
1. Menauinol oxidase  72 protons
   4 H+ [cytosol] + 0.5 O2 [cytosol] + Menaquinol 7 [cytosol] -> H2O [cytosol] + 4 H+ [extracellular space] + Menaquinone 7 [cytosol]
2. NADH dehydrogenase  Menaquinone 7  no proton
   H+ + NADH + Menaquinone 7 -> NAD+ + Menaquinol 7  (cytosol)
   Genes: WP_026791865.1

Secondary transporters
1. 2-dehydro-3-deoxy-D-gluconate transport via proton symport, reversible
   2-Dehydro-3-deoxy-D-gluconate [extracellular space] + H+ [extracellular space] <-> 2-Dehydro-3-deoxy-D-gluconate [cytosol] + H+ [cytosol]
   Genes: WP_026790108.1
2. D sorbitol transport in via proton symport
   H+ [extracellular space] + D-Sorbitol [extracellular space] -> H+ [cytosol] + D-Sorbitol [cytosol]

Phenylacetyl-CoA pathway
1. 1,2-Dihydroxy-1,2-dihydrophenylacetyl-CoA Hydratase/Isomerase/Ketothiolase complex
   CoA + 2 H2O + 1,2-Dihydroxy-1,2-dihydrophenylacetyl-CoA -> (3S)-3-Hydroxyadipyl-CoA + Acetyl-CoA + H+ + H2  (cytosol)

Riboflavin metabolism
1. GTP cyclohydrolase II
   GTP + 3 H2O -> Formate + 2 H+ + Diphosphate + 2 5 Diamino 6 hydroxy 4 5 phosphoribosylamino pyrimidine  (cytosol)
   Genes: WP_026791183.1
2. Diaminohydroxyphosphoribosylaminopyrimidine deaminase
   H+ + H2O + 2 5 Diamino 6 hydroxy 4 5 phosphoribosylamino pyrimidine -> 5-Amino-6-(5'-phosphoribosylamino)uracil + Ammonium  (cytosol)
   Genes: WP_084632848.1

Valine, leucine and isoleucine degradation
1. 3-hydroxyacyl-CoA dehydratase (3-hydroxyisobutyryl-CoA) (mitochondria), EC 4.2.1.17
   H2O + 2-Methylprop-2-enoyl-CoA -> (S)-3-Hydroxyisobutyryl-CoA  (cytosol)

Iron uptake and metabolism
1. Flavodoxin reductase (NADPH)
   2 Flavodoxin semi oxidized + NADPH -> 2 Flavodoxin reduced + H+ + NADP+  (cytosol)
   Genes: WP_026789463.1 and WP_026792919.1

Photosynthesis
1. Ferredoxin---NADP+ reductase, EC 1.18.1.2
   H+ + NADP+ + 2 Reduced ferredoxin <-> NADPH + 2 Oxidized ferredoxin  (cytosol)

Galactose metabolism
1. Galactose 1 phosphate uridylyltransferase, EC 2.7.7.64
   Alpha-D-Galactose 1-phosphate + H+ + UTP <-> Diphosphate + UDPgalactose  (cytosol)
2. Raffinose galactohydrolase, EC 3.2.1.22
   H2O + Raffinose -> D-Galactose + Sucrose  (cytosol)
   Genes: WP_026790795.1

Glycine, serine and threonine metabolism
1. Glycine-cleavage complex, EC 1.4.4.2
   Glycine + H+ + Lipoylprotein -> CO2 + S Aminomethyldihydrolipoylprotein  (cytosol)
   Genes: WP_026790939.1 and WP_026790940.1 and WP_026790941.1

One carbon pool by folate
1. Glycine cleavage complex, EC 2.1.2.10
   5,6,7,8-Tetrahydrofolate + S Aminomethyldihydrolipoylprotein -> 5,10-Methylenetetrahydrofolate + Ammonium + Dihydrolipolprotein  (cytosol)

Putative Transporters
1. D-glucarate transport via proton symport, reversible
   D-Glucarate [extracellular space] + H+ [extracellular space] <-> D-Glucarate [cytosol] + H+ [cytosol]
2. 3-phenylpropionate transport via proton symport, reversible
   H+ [extracellular space] + Phenylpropanoate [extracellular space] <-> H+ [cytosol] + Phenylpropanoate [cytosol]
   Genes: WP_026792365.1

Glucan Metabolism
1. Glucan hydrolysis by beta-1,4- and beta-1,3 glucosidase
   3 H2O + Beta-1,3/1,4-glucan (Barley, n=4, Glc beta1->3,4 Glc) -> 4 D-Glucose  (cytosol)
   Genes: WP_026791651.1 or WP_036839292.1
2. Glucan hydrolysis by beta-1,4- and beta-1,3 glucosidase
   5 H2O + Beta-1,3/1,4-glucan (Barley, n=6, Glc beta1->3,4 Glc) -> 6 D-Glucose  (cytosol)
   Genes: WP_026791651.1 or WP_036839292.1

Glyoxylate Metabolism
1. Glycolate dehydrogenase (NAD), EC 1.1.1.79
   Glyoxylate + H+ + NADH -> Glycolate + NAD+  (cytosol)
   Genes: WP_026790029.1
2. Glycolate dehydrogenase (NADP), EC 1.1.1.79
   Glyoxylate + H+ + NADPH -> Glycolate + NADP+  (cytosol)
   Genes: WP_026790029.1

Calvin cycle/Pentose phosphate pathway
1. Glyoxalase I; Ni-dependent, EC 4.4.1.5
   (R)-S-Lactoylglutathione <-> Reduced glutathione + Methylglyoxal  (cytosol)
   Genes: WP_026791141.1

Purine metabolism
1. Gnnuc, EC 3.2.2.8
   Guanosine + H2O -> Guanine + D-Ribose  (cytosol)
   Genes: WP_036839593.1

Glutathione metabolism
1. Glutathione peridoxase, EC 1.11.1.9
   2 Reduced glutathione + Hydrogen peroxide -> Oxidized glutathione + 2 H2O  (cytosol)
   Genes: WP_026792154.1
2. Glutathione hydralase (periplasmic), EC 3.4.19, 3.4.19.13
   Reduced glutathione + H2O -> Cys-Gly + L-Glutamate  (cytosol)

Lipids
1. 3 hydroxyacyl CoA dehydrogenase
   NAD+ + 3-Hydroxy-2-methylpropanoate -> H+ + NADH + S Methylmalonate semialdehyde  (cytosol)

Nitrite metabolism
1. Hydroxylamine reductase, EC 1.7.99.1
   2 H+ + NADH + Hydroxylamine -> H2O + NAD+ + Ammonium  (cytosol)
   Genes: WP_026790857.1

Laminarine Metabolism
1. Laminaribiase
   H2O + Laminaribiose -> 2 D-Glucose  (cytosol)
   Genes: WP_026791651.1 or WP_036839292.1

Terpenoid backbone biosynthesis
1. 2C-methyl-D-erythritol 2,4 cyclodiphosphate dehydratase
   2-C-methyl-D-erythritol 2,4-cyclodiphosphate + NADPH -> 1-hydroxy-2-methyl-2-(E)-butenyl 4-diphosphate + H2O + NADP+  (cytosol)
   Genes: WP_026790713.1

Inositol phosphate metabolism
1. Myo Inositol 1 phosphate synthase, EC 5.5.1.4
   D-Glucose 6-phosphate -> 1D-myo-Inositol 1-phosphate  (cytosol)
   Genes: WP_036838410.1

1 2 Propanediol Catabolism
1. Methylmalonate-semialdehyde dehydrogenase (propanol), EC 1.2.1.87
   CoA + NAD+ + Propanal <-> H+ + NADH + Propanoyl-CoA  (cytosol)
   Genes: WP_026789629.1 or WP_026791175.1

Inositol Metabolism
1. Methylmalonate-semialdehyde dehydrogenase (malonic semialdehyde), EC 1.2.1.27
   CoA + Malonate semialdehyde + NAD+ -> Acetyl-CoA + CO2 + NADH  (cytosol)
   Genes: WP_026789629.1 or WP_026791175.1

Propanoate metabolism
1. (S)-Methylmalonate semialdehyde:NAD+ oxidoreductase (CoA-propanoylating), EC 1.2.1.27
   CoA + NAD+ + (S)-Methylmalonate semialdehyde -> CO2 + NADH + Propanoyl-CoA  (cytosol)
   Genes: WP_026789629.1 or WP_026791175.1

NAD Metabolism
1. Nicotinate-mononucleotide adenylyltransferase, EC 6.3.5.1
   ATP + Deamino-NAD+ + L-Glutamine + H2O -> AMP + L-Glutamate + H+ + NAD+ + Diphosphate  (cytosol)
   Genes: WP_036840018.1
2. Purine nucleoside phosphorylase, EC 2.4.2.1
   Phosphate + N Ribosylnicotinamide C11H15N2O5 <-> H+ + Nicotinamide + Alpha-D-Ribose 1-phosphate  (cytosol)
   Genes: WP_084633067.1

Other
1. Ammomnium proton dissociation
   H+ + Ammonia <-> Ammonium  (cytosol)
   Genes: none (spontaneous)

Biomass and maintenance functions
1. Nucleoside-triphosphatase (ATP), EC 3.6.4.9
   ATP + H2O -> ADP + H+ + Phosphate  (cytosol)
   Genes: WP_026789920.1 or WP_026792237.1 or WP_026792513.1 or WP_026792628.1
2. ATP maintenance requirement, EC 3.6.1.15, 3.6.1.3, 3.6.1.5
   ATP + H2O -> ADP + H+ + Phosphate  (cytosol)
   Genes: none (spontaneous)

Nitrate Reduction Pathway
1. Nitrite Reductase (hydroxylamine forming)
   5 H+ + Nitrite + 2 Ferredoxin (reduced form 4:2) -> H2O + 2 Ferredoxin (oxidized form 4:2) + Hydroxylamine  (cytosol)

Gluconeogenesis
1. Pyruvate dehydrogenase (lipoamide), EC 1.2.4.1
   H+ + Pyruvate + Lipoamide -> CO2 + S-Acetyldihydrolipoamide  (cytosol)
   Genes: WP_026792793.1
2. Pyruvate dehydrogenase (dihydrolipoamide) reversible, EC 2.3.1.12
   CoA + S-Acetyldihydrolipoamide <-> Acetyl-CoA + Dihydrolipoamide  (cytosol)

Phenylalanine metabolism
1. Phenylacetyl-CoA oxygenase/reductase
   H2 + O2 + Phenylacetyl-CoA -> 1,2-Dihydroxy-1,2-dihydrophenylacetyl-CoA  (cytosol)

Respiration
1. Polyphosphate kinase
   ATP + Diphosphate -> ADP + Inorganic triphosphate  (cytosol)
   Genes: WP_026789566.1 or WP_026793289.1
2. Polyphosphate kinase
   ATP + Phosphate -> ADP + Diphosphate  (cytosol)
   Genes: WP_026793289.1

Vitamin B6 metabolism
1. Pyridoxine oxidase, EC 1.4.3.5
   O2 + Pyridoxine -> Hydrogen peroxide + Pyridoxal  (cytosol)
   Genes: WP_026789484.1 or WP_084633119.1

ATP-driven transport
1. Raffinose transport via ABC system (import)
   ATP [cytosol] + H2O [cytosol] + Raffinose [extracellular space] -> ADP [cytosol] + H+ [cytosol] + Phosphate [cytosol] + Raffinose [cytosol]
   Genes: WP_026791048.1 and WP_026791113.1 and WP_051228903.1

Raffinose Metabolism
1. Raffinose hydrolyzing enzyme, EC 3.2.1.26
   H2O + Raffinose -> D-Fructose + Melibiose  (cytosol)
   Genes: WP_036840554.1

Alternate Carbon source
1. Raffinose hydrolase, EC 3.2.1.26
   H2O + Raffinose -> D-Fructose + Melibiose  (periplasm)
   Genes: WP_036840554.1

Pentose and glucuronate interconversions
1. Ribitol transport in via proton symporter
   H+ [extracellular space] + Ribitol [extracellular space] -> H+ [cytosol] + Ribitol [cytosol]
2. Ribitol dehydrogenase, EC 1.1.1.56
   NAD+ + Ribitol <-> H+ + NADH + D-Ribulose  (cytosol)
   Genes: WP_026790425.1

Cofactor Metabolism
1. SHCHCS
   Isochorismate + Succinic semialdehyde -> 2-Succinyl-6-hydroxy-2,4-cyclohexadiene-1-carboxylate + Pyruvate  (cytosol)

Oxidoreduction of electron transfer metabolites
1. Succinyl-coA reductase (NADPH), EC 1.2.1.76
   H+ + NADPH + Succinyl-CoA <-> CoA + NADP+ + Succinic semialdehyde  (cytosol)
   Genes: WP_026791585.1

SUCC transport
1. Succinate transport via ABC system
   ATP [cytosol] + H2O [cytosol] + Succinate [extracellular space] -> ADP [cytosol] + H+ [cytosol] + Phosphate [cytosol] + Succinate [cytosol]
   Genes: WP_026793258.1

Cofactor and Prosthetic Group Metabolism
1. Hydrogen peroxide reductase (thioredoxin), EC 1.11.1.16
   Hydrogen peroxide + Reduced thioredoxin -> 2 H2O + Oxidized thioredoxin  (cytosol)
   Genes: WP_026792154.1 or (WP_026790190.1 and WP_026792923.1)

Tryptophan metabolism
1. Tryptophan transaminase, EC 2.6.1.27
   2-Oxoglutarate + L-Tryptophan <-> L-Glutamate + Indolepyruvate  (cytosol)
   Genes: WP_026789786.1 or WP_026789861.1 or WP_026790082.1 or WP_084633331.1

UREA CYCLE
1. Urease, EC 3.5.1.5
   2 H+ + H2O + Urea -> CO2 + 2 Ammonium  (cytosol)
   Genes: (WP_026790743.1 and WP_026790744.1 and WP_026790746.1) or (WP_026790739.1 and WP_026790741.1 and WP_026790743.1 and WP_026790744.1 and WP_026790746.1 and WP_051228466.1 and WP_084633079.1)

Transport, ABC system
1. Urea transport via ABC system (periplasm)
   ATP [cytosol] + H2O [cytosol] + Urea [periplasm] -> ADP [cytosol] + H+ [cytosol] + Phosphate [cytosol] + Urea [cytosol]
   Genes: WP_026791403.1 and WP_026791404.1 and WP_026791405.1 and WP_036839220.1 and WP_051228592.1